L-methionine biosynthesis via de novo pathway in Flavobacterium cupreum

Class: Amino-acid biosynthesis. Proteins placed by automatic annotation (unreviewed entries).

Sub-pathway: L-homocysteine from O-succinyl-L-homoserine
Step 1 of 1. Genes: metZ (D0817_07960, A0A434A9K5)
  O-succinyl-L-homoserine + hydrogen sulfide = L-homocysteine + succinate [RHEA:27826]

Sub-pathway: L-homoserine from L-aspartate
Step 1 of 3: aspartate kinase (EC 2.7.2.4). Genes: D0817_22150 (A0A434A1J1)
  L-aspartate + ATP = 4-phospho-L-aspartate + ADP [RHEA:23776]
Step 1 of 3: aspartate kinase (EC 2.7.2.4); homoserine dehydrogenase (EC 1.1.1.3). Genes: D0817_07970 (A0A434A9T3), D0817_04615 (A0A434AC78)
  L-aspartate + ATP = 4-phospho-L-aspartate + ADP [RHEA:23776]
  L-homoserine + NAD(+) = L-aspartate 4-semialdehyde + NADH + H(+) [RHEA:15757]
  L-homoserine + NADP(+) = L-aspartate 4-semialdehyde + NADPH + H(+) [RHEA:15761]
Step 2 of 3: aspartate-semialdehyde dehydrogenase (EC 1.2.1.11). Genes: asd (D0817_23165, A0A434A109)
  L-aspartate 4-semialdehyde + phosphate + NADP(+) = 4-phospho-L-aspartate + NADPH + H(+) [RHEA:24284]
Step 3 of 3: homoserine dehydrogenase (EC 1.1.1.3). Genes: D0817_07985 (A0A434A9L6)
  L-homoserine + NADP(+) = L-aspartate 4-semialdehyde + NADPH + H(+) [RHEA:15761]

Sub-pathway: L-methionine from L-homocysteine (MetE route)
Step 1 of 1: 5-methyltetrahydropteroyltriglutamate--homocysteine S-methyltransferase (EC 2.1.1.14). Genes: metE (D0817_07830, A0A434A9I5)
  5-methyltetrahydropteroyltri-L-glutamate + L-homocysteine = tetrahydropteroyltri-L-glutamate + L-methionine [RHEA:21196]

Sub-pathway: L-methionine from L-homocysteine (MetH route)
Step 1 of 1: methionine synthase (EC 2.1.1.13). Genes: metH (D0817_07885, A0A434A9M7)
  (6S)-5-methyl-5,6,7,8-tetrahydrofolate + L-homocysteine = (6S)-5,6,7,8-tetrahydrofolate + L-methionine [RHEA:11172]
